Slc28a2
Organism: Rattus norvegicus (translated from human by orthology)
Identifier: Q62773
Protein name: Sodium/nucleoside cotransporter 2

Regulation collected from pathway and interaction resources:
Phosphorylation at Ser46 by Csnk2a1 [PhosphoSite]